# Fatty acid biosynthesis - Stomoxys calcitrans (stable fly)
KEGG pathway scac00061
Organism: Stomoxys calcitrans (stable fly) (Eukaryotes > Animals > Insects > Diptera)
The steps and any description are KEGG's general ones. This genome's genes are matched to them by orthology.
Only part of this genome's gene assignments is listed here.
Class: Metabolism > Lipid metabolism

[Fatty acid biosynthesis, elongation (module M00083, complete in this genome)]
1. Acetyl-[acyl-carrier protein] + Malonyl-[acyl-carrier protein] => Acetoacetyl-[acp]. Acetyl-[acyl-carrier protein] + Malonyl-[acyl-carrier protein] <=> Acetoacetyl-[acp] + CO2 + Acyl-carrier protein (R04355, EC 2.3.1.179, 2.3.1.85). Catalysed by fatty acid synthase, animal type: FASN1 (106087025); 3-oxoacyl-[acyl-carrier-protein] synthase II: 106090857.
2. Acetoacetyl-[acp] <=> (3R)-3-Hydroxybutanoyl-[acyl-carrier protein]. (3R)-3-Hydroxybutanoyl-[acyl-carrier protein] + NADP+ <=> Acetoacetyl-[acp] + NADPH + H+ (R04533, EC 2.3.1.85). Catalysed by fatty acid synthase, animal type: FASN1.
3. (3R)-3-Hydroxybutanoyl-[acyl-carrier protein] <=> But-2-enoyl-[acyl-carrier protein]. (3R)-3-Hydroxybutanoyl-[acyl-carrier protein] <=> But-2-enoyl-[acyl-carrier protein] + H2O (R04428, EC 2.3.1.85). Catalysed by fatty acid synthase, animal type: FASN1.
4. But-2-enoyl-[acyl-carrier protein] <=> Butyryl-[acp]. Butyryl-[acp] + NADP+ <=> But-2-enoyl-[acyl-carrier protein] + NADPH + H+ (R04430, EC 2.3.1.85, 1.3.1.-). Catalysed by fatty acid synthase, animal type: FASN1; mitochondrial enoyl-[acyl-carrier protein] reductase / trans-2-enoyl-CoA reductase: 106081242.
5. Butyryl-[acp] + Malonyl-[acyl-carrier protein] => 3-Oxohexanoyl-[acp]. Butyryl-[acp] + Malonyl-[acyl-carrier protein] <=> 3-Oxohexanoyl-[acp] + CO2 + Acyl-carrier protein (R04952, EC 2.3.1.179, 2.3.1.85). Catalysed by fatty acid synthase, animal type: FASN1; 3-oxoacyl-[acyl-carrier-protein] synthase II: 106090857.
6. 3-Oxohexanoyl-[acp] <=> (3R)-3-Hydroxyhexanoyl-[acyl-carrier protein]. (3R)-3-Hydroxyhexanoyl-[acyl-carrier protein] + NADP+ <=> 3-Oxohexanoyl-[acp] + NADPH + H+ (R04953, EC 2.3.1.85). Catalysed by fatty acid synthase, animal type: FASN1.
7. (3R)-3-Hydroxyhexanoyl-[acyl-carrier protein] <=> trans-Hex-2-enoyl-[acp]. (3R)-3-Hydroxyhexanoyl-[acyl-carrier protein] <=> trans-Hex-2-enoyl-[acp] + H2O (R04954, EC 2.3.1.85). Catalysed by fatty acid synthase, animal type: FASN1.
8. trans-Hex-2-enoyl-[acp] <=> Hexanoyl-[acp]. Hexanoyl-[acp] + NADP+ <=> trans-Hex-2-enoyl-[acp] + NADPH + H+ (R04956, EC 2.3.1.85, 1.3.1.-). Catalysed by fatty acid synthase, animal type: FASN1; mitochondrial enoyl-[acyl-carrier protein] reductase / trans-2-enoyl-CoA reductase: 106081242.
9. Hexanoyl-[acp] + Malonyl-[acyl-carrier protein] => 3-Oxooctanoyl-[acp]. Hexanoyl-[acp] + Malonyl-[acyl-carrier protein] <=> 3-Oxooctanoyl-[acp] + CO2 + Acyl-carrier protein (R04957, EC 2.3.1.179, 2.3.1.85). Catalysed by fatty acid synthase, animal type: FASN1; 3-oxoacyl-[acyl-carrier-protein] synthase II: 106090857.
10. 3-Oxooctanoyl-[acp] <=> (3R)-3-Hydroxyoctanoyl-[acyl-carrier protein]. (3R)-3-Hydroxyoctanoyl-[acyl-carrier protein] + NADP+ <=> 3-Oxooctanoyl-[acp] + NADPH + H+ (R04536, EC 2.3.1.85). Catalysed by fatty acid synthase, animal type: FASN1.
11. (3R)-3-Hydroxyoctanoyl-[acyl-carrier protein] <=> trans-Oct-2-enoyl-[acp]. (3R)-3-Hydroxyoctanoyl-[acyl-carrier protein] <=> trans-Oct-2-enoyl-[acp] + H2O (R04537, EC 2.3.1.85). Catalysed by fatty acid synthase, animal type: FASN1.
12. trans-Oct-2-enoyl-[acp] <=> Octanoyl-[acp]. Octanoyl-[acp] + NADP+ <=> trans-Oct-2-enoyl-[acp] + NADPH + H+ (R04959, EC 2.3.1.85, 1.3.1.-). Catalysed by fatty acid synthase, animal type: FASN1; mitochondrial enoyl-[acyl-carrier protein] reductase / trans-2-enoyl-CoA reductase: 106081242.
13. Octanoyl-[acp] + Malonyl-[acyl-carrier protein] => 3-Oxodecanoyl-[acp]. Octanoyl-[acp] + Malonyl-[acyl-carrier protein] <=> 3-Oxodecanoyl-[acp] + CO2 + Acyl-carrier protein (R04960, EC 2.3.1.179, 2.3.1.85). Catalysed by fatty acid synthase, animal type: FASN1; 3-oxoacyl-[acyl-carrier-protein] synthase II: 106090857.
14. 3-Oxodecanoyl-[acp] <=> (3R)-3-Hydroxydecanoyl-[acyl-carrier protein]. (3R)-3-Hydroxydecanoyl-[acyl-carrier protein] + NADP+ <=> 3-Oxodecanoyl-[acp] + NADPH (R04534, EC 2.3.1.85). Catalysed by fatty acid synthase, animal type: FASN1.
15. (3R)-3-Hydroxydecanoyl-[acyl-carrier protein] <=> trans-Dec-2-enoyl-[acp]. (3R)-3-Hydroxydecanoyl-[acyl-carrier protein] <=> trans-Dec-2-enoyl-[acp] + H2O (R04535, EC 2.3.1.85). Catalysed by fatty acid synthase, animal type: FASN1.
16. trans-Dec-2-enoyl-[acp] <=> Decanoyl-[acp]. Decanoyl-[acp] + NADP+ <=> trans-Dec-2-enoyl-[acp] + NADPH + H+ (R04962, EC 2.3.1.85, 1.3.1.-). Catalysed by fatty acid synthase, animal type: FASN1; mitochondrial enoyl-[acyl-carrier protein] reductase / trans-2-enoyl-CoA reductase: 106081242.
17. Decanoyl-[acp] + Malonyl-[acyl-carrier protein] => 3-Oxododecanoyl-[acp]. Decanoyl-[acp] + Malonyl-[acyl-carrier protein] <=> 3-Oxododecanoyl-[acp] + CO2 + Acyl-carrier protein (R04963, EC 2.3.1.179, 2.3.1.85). Catalysed by fatty acid synthase, animal type: FASN1; 3-oxoacyl-[acyl-carrier-protein] synthase II: 106090857.
18. 3-Oxododecanoyl-[acp] <=> (3R)-3-Hydroxydodecanoyl-[acyl-carrier protein]. (3R)-3-Hydroxydodecanoyl-[acyl-carrier protein] + NADP+ <=> 3-Oxododecanoyl-[acp] + NADPH + H+ (R04964, EC 2.3.1.85). Catalysed by fatty acid synthase, animal type: FASN1.
19. (3R)-3-Hydroxydodecanoyl-[acyl-carrier protein] <=> trans-Dodec-2-enoyl-[acp]. (3R)-3-Hydroxydodecanoyl-[acyl-carrier protein] <=> trans-Dodec-2-enoyl-[acp] + H2O (R04965, EC 2.3.1.85). Catalysed by fatty acid synthase, animal type: FASN1.
20. trans-Dodec-2-enoyl-[acp] <=> Dodecanoyl-[acyl-carrier protein]. Dodecanoyl-[acyl-carrier protein] + NADP+ <=> trans-Dodec-2-enoyl-[acp] + NADPH + H+ (R04725, EC 2.3.1.85, 1.3.1.-). Catalysed by fatty acid synthase, animal type: FASN1; mitochondrial enoyl-[acyl-carrier protein] reductase / trans-2-enoyl-CoA reductase: 106081242.
21. Dodecanoyl-[acyl-carrier protein] + Malonyl-[acyl-carrier protein] => 3-Oxotetradecanoyl-[acp]. Dodecanoyl-[acyl-carrier protein] + Malonyl-[acyl-carrier protein] <=> 3-Oxotetradecanoyl-[acp] + CO2 + Acyl-carrier protein (R04726, EC 2.3.1.179, 2.3.1.85). Catalysed by fatty acid synthase, animal type: FASN1; 3-oxoacyl-[acyl-carrier-protein] synthase II: 106090857.
22. 3-Oxotetradecanoyl-[acp] <=> (3R)-3-Hydroxytetradecanoyl-[acyl-carrier protein]. (3R)-3-Hydroxytetradecanoyl-[acyl-carrier protein] + NADP+ <=> 3-Oxotetradecanoyl-[acp] + NADPH + H+ (R04566, EC 2.3.1.85). Catalysed by fatty acid synthase, animal type: FASN1.
23. (3R)-3-Hydroxytetradecanoyl-[acyl-carrier protein] <=> trans-Tetradec-2-enoyl-[acp]. (3R)-3-Hydroxytetradecanoyl-[acyl-carrier protein] <=> trans-Tetradec-2-enoyl-[acp] + H2O (R04568, EC 2.3.1.85). Catalysed by fatty acid synthase, animal type: FASN1.
24. trans-Tetradec-2-enoyl-[acp] <=> Tetradecanoyl-[acp]. Tetradecanoyl-[acp] + NADP+ <=> trans-Tetradec-2-enoyl-[acp] + NADPH + H+ (R04967, EC 2.3.1.85, 1.3.1.-). Catalysed by fatty acid synthase, animal type: FASN1; mitochondrial enoyl-[acyl-carrier protein] reductase / trans-2-enoyl-CoA reductase: 106081242.
25. Tetradecanoyl-[acp] + Malonyl-[acyl-carrier protein] => 3-Oxohexadecanoyl-[acp]. Tetradecanoyl-[acp] + Malonyl-[acyl-carrier protein] <=> 3-Oxohexadecanoyl-[acp] + CO2 + Acyl-carrier protein (R04968, EC 2.3.1.179, 2.3.1.85). Catalysed by fatty acid synthase, animal type: FASN1; 3-oxoacyl-[acyl-carrier-protein] synthase II: 106090857.
26. 3-Oxohexadecanoyl-[acp] <=> (3R)-3-Hydroxypalmitoyl-[acyl-carrier protein]. (3R)-3-Hydroxypalmitoyl-[acyl-carrier protein] + NADP+ <=> 3-Oxohexadecanoyl-[acp] + NADPH + H+ (R04543, EC 2.3.1.85). Catalysed by fatty acid synthase, animal type: FASN1.
27. (3R)-3-Hydroxypalmitoyl-[acyl-carrier protein] <=> trans-Hexadec-2-enoyl-[acp]. (3R)-3-Hydroxypalmitoyl-[acyl-carrier protein] <=> trans-Hexadec-2-enoyl-[acp] + H2O (R04544, EC 2.3.1.85). Catalysed by fatty acid synthase, animal type: FASN1.
28. trans-Hexadec-2-enoyl-[acp] <=> Hexadecanoyl-[acp]. Hexadecanoyl-[acp] + NADP+ <=> trans-Hexadec-2-enoyl-[acp] + NADPH + H+ (R04970, EC 2.3.1.85, 1.3.1.-). Catalysed by fatty acid synthase, animal type: FASN1; mitochondrial enoyl-[acyl-carrier protein] reductase / trans-2-enoyl-CoA reductase: 106081242.

[Fatty acid biosynthesis, initiation (module M00082, complete in this genome)]
1. Acetyl-CoA <=> Malonyl-CoA. ATP + Acetyl-CoA + HCO3- <=> ADP + Orthophosphate + Malonyl-CoA (R00742, EC 6.4.1.2). Catalysed by acetyl-CoA carboxylase / biotin carboxylase 1: ACC (106092987).
2. Malonyl-CoA => Malonyl-[acyl-carrier protein]. Malonyl-CoA + Acyl-carrier protein <=> CoA + Malonyl-[acyl-carrier protein] (R01626, EC 2.3.1.39, 2.3.1.85). Catalysed by [acyl-carrier-protein] S-malonyltransferase: beg (106086755); fatty acid synthase, animal type: FASN1.
3. From the substrate of step 1: Acetyl-CoA => Acetyl-[acyl-carrier protein]. Acetyl-CoA + Acyl-carrier protein <=> CoA + Acetyl-[acyl-carrier protein] (R01624, EC 2.3.1.85). Catalysed by fatty acid synthase, animal type: FASN1.
4. Acetyl-[acyl-carrier protein] + Malonyl-[acyl-carrier protein] => Acetoacetyl-[acp]. Reaction R04355 (FASN1, 106090857), as in step 1 of module M00083.

[Further reactions]
Hexadecanoic acid => Palmitoyl-CoA. ATP + Hexadecanoic acid + CoA <=> AMP + Palmitoyl-CoA + Diphosphate (R01280, EC 6.2.1.3). Catalysed by long-chain-fatty-acid---CoA ligase: 106086512; long-chain-fatty-acid---CoA ligase: 106080444, 106080492.
Acyl-[acyl-carrier protein] + Malonyl-[acyl-carrier protein] => 3-Oxoacyl-[acyl-carrier protein]. Acyl-[acyl-carrier protein] + Malonyl-[acyl-carrier protein] <=> 3-Oxoacyl-[acyl-carrier protein] + CO2 + Acyl-carrier protein (R02768, EC 2.3.1.179). Catalysed by 3-oxoacyl-[acyl-carrier-protein] synthase II: 106090857.
trans-2,3-Dehydroacyl-[acyl-carrier protein] <=> Acyl-[acyl-carrier protein]. Acyl-[acyl-carrier protein] + NADP+ <=> trans-2,3-Dehydroacyl-[acyl-carrier protein] + NADPH + H+ (R01404, EC 1.3.1.-). Catalysed by fatty acid synthase, animal type: FASN1; mitochondrial enoyl-[acyl-carrier protein] reductase / trans-2-enoyl-CoA reductase: 106081242.
Hexadecanoyl-[acp] + Malonyl-[acyl-carrier protein] => 3-Oxostearoyl-[acp]. Hexadecanoyl-[acp] + Malonyl-[acyl-carrier protein] <=> 3-Oxostearoyl-[acp] + Acyl-carrier protein + CO2 (R07762, EC 2.3.1.179). Catalysed by 3-oxoacyl-[acyl-carrier-protein] synthase II: 106090857.
Tetradecanoyl-[acp] => Tetradecanoic acid. Tetradecanoyl-[acp] + H2O <=> Acyl-carrier protein + Tetradecanoic acid (R08159, EC 3.1.2.14). Catalysed by fatty acid synthase, animal type: FASN1.
Hexadecanoyl-[acp] => Hexadecanoic acid. Hexadecanoyl-[acp] + H2O <=> Acyl-carrier protein + Hexadecanoic acid (R01706, EC 2.3.1.85). Catalysed by fatty acid synthase, animal type: FASN1.
Malonyl-CoA + Acetyl-CoA => Long-chain fatty acid. Acetyl-CoA + n Malonyl-CoA + 2n NADPH + 2n H+ <=> Long-chain fatty acid + n CO2 + 2n NADP+ + (n+1) CoA + n H2O (R05188, EC 2.3.1.85). Catalysed by fatty acid synthase, animal type: FASN1.
Long-chain fatty acid => Long-chain acyl-CoA. ATP + Long-chain fatty acid + CoA <=> AMP + Diphosphate + Long-chain acyl-CoA (R00390, EC 6.2.1.3). Catalysed by long-chain-fatty-acid---CoA ligase: 106086512; long-chain-fatty-acid---CoA ligase: 106080444, 106080492.
Malonate => Malonyl-CoA. ATP + Malonate + CoA <=> AMP + Diphosphate + Malonyl-CoA (R12300, EC 6.2.1.76, 6.2.1.-). Catalysed by malonyl-CoA/methylmalonyl-CoA synthetase: Acsf3 (106089642).

[Other genes on the map]
106092905: 17beta-estradiol 17-dehydrogenase / 3alpha(17beta)-hydroxysteroid dehydrogenase (NAD+) / 3-oxoacyl-[acyl-carrier protein] reductase alpha subunit [K13370; EC 1.1.1.62, 1.1.1.239]

[Modules complete in this genome]
beta-Oxidation, acyl-CoA synthesis (M00086)
Fatty acid biosynthesis, initiation (M00082)
Fatty acid biosynthesis, elongation (M00083)
